A KEGG organism pathway
Organism: Desulfosarcina alkanivorans (Prokaryotes > Bacteria > Thermodesulfobacteriota > Desulfosarcina)
The steps and any description are KEGG's general ones. This genome's genes are matched to them by orthology.

[Reaction sequence 1]
1. GTP => Formamidopyrimidine nucleoside triphosphate. GTP + H2O <=> Formamidopyrimidine nucleoside triphosphate (R00428, EC 3.5.4.16). Catalysed by GTP cyclohydrolase IB: folE2 (DSCA_05270).
2. Formamidopyrimidine nucleoside triphosphate => 2,5-Diaminopyrimidine nucleoside triphosphate. Formamidopyrimidine nucleoside triphosphate + H2O <=> 2,5-Diaminopyrimidine nucleoside triphosphate + Formate (R05046, EC 3.5.4.16). Catalysed by GTP cyclohydrolase IB: folE2.
3. 2,5-Diaminopyrimidine nucleoside triphosphate <=> 2,5-Diamino-6-(5'-triphosphoryl-3',4'-trihydroxy-2'-oxopentyl)-amino-4-oxopyrimidine (R05048, EC 3.5.4.16). Catalysed by GTP cyclohydrolase IB: folE2.
4. 2,5-Diamino-6-(5'-triphosphoryl-3',4'-trihydroxy-2'-oxopentyl)-amino-4-oxopyrimidine => 7,8-Dihydroneopterin 3'-triphosphate. 7,8-Dihydroneopterin 3'-triphosphate + H2O <=> 2,5-Diamino-6-(5'-triphosphoryl-3',4'-trihydroxy-2'-oxopentyl)-amino-4-oxopyrimidine (R04639, EC 3.5.4.16). Catalysed by GTP cyclohydrolase IB: folE2.
5. 7,8-Dihydroneopterin 3'-triphosphate => 6-Carboxy-5,6,7,8-tetrahydropterin. 7,8-Dihydroneopterin 3'-triphosphate + H2O <=> 6-Carboxy-5,6,7,8-tetrahydropterin + Acetaldehyde + Triphosphate (R09959, EC 4.1.2.50). Catalysed by 6-pyruvoyltetrahydropterin/6-carboxytetrahydropterin synthase: queD (DSCA_41950).
6. 6-Carboxy-5,6,7,8-tetrahydropterin => 7-Carboxy-7-carbaguanine. 6-Carboxy-5,6,7,8-tetrahydropterin <=> 7-Carboxy-7-carbaguanine + Ammonia (R10002, EC 4.3.99.3). Catalysed by 7-carboxy-7-deazaguanine synthase: queE (DSCA_07360), DSCA_19980.
7. 7-Carboxy-7-carbaguanine => 7-Cyano-7-carbaguanine. 2 ATP + Ammonia + 7-Carboxy-7-carbaguanine <=> 2 AMP + 2 Diphosphate + 7-Cyano-7-carbaguanine (R09978, EC 6.3.4.20). Catalysed by 7-cyano-7-deazaguanine synthase: queC (DSCA_07350).
8. 7-Cyano-7-carbaguanine => 7-Aminomethyl-7-carbaguanine. 7-Aminomethyl-7-carbaguanine + 2 NADP+ <=> 7-Cyano-7-carbaguanine + 2 NADPH + 2 H+ (R07605, EC 1.7.1.13). Catalysed by 7-cyano-7-deazaguanine reductase: DSCA_44570.

[Reaction sequence 2 (genes listed for only part of it)]
1. GTP => Formamidopyrimidine nucleoside triphosphate. Reaction R00428 (folE2), as in step 1 of reaction sequence 1.
2. Formamidopyrimidine nucleoside triphosphate => 2,5-Diaminopyrimidine nucleoside triphosphate. Reaction R05046 (folE2), as in step 2 of reaction sequence 1.
3. 2,5-Diaminopyrimidine nucleoside triphosphate => 2,5-Diamino-6-(5'-triphosphoryl-3',4'-trihydroxy-2'-oxopentyl)-amino-4-oxopyrimidine. Reaction R05048 (folE2), as in step 3 of reaction sequence 1.
4. 2,5-Diamino-6-(5'-triphosphoryl-3',4'-trihydroxy-2'-oxopentyl)-amino-4-oxopyrimidine => 7,8-Dihydroneopterin 3'-triphosphate. Reaction R04639 (folE2), as in step 4 of reaction sequence 1.
5. 7,8-Dihydroneopterin 3'-triphosphate => Dihydroneopterin phosphate. Reaction R04638. No gene is listed for this step.
6. Dihydroneopterin phosphate => 7,8-Dihydroneopterin. Reaction R04621. No gene is listed for this step.
* Alternative to steps 5-6: 7,8-Dihydroneopterin 3'-triphosphate => 7,8-Dihydroneopterin. 7,8-Dihydroneopterin 3'-triphosphate + 3 H2O <=> 7,8-Dihydroneopterin + 3 Orthophosphate (R04620, EC 3.1.3.1). Catalysed by alkaline phosphatase: DSCA_23450, DSCA_24810.
7. 7,8-Dihydroneopterin => 6-(Hydroxymethyl)-7,8-dihydropterin. Reaction R03504. No gene is listed for this step.
8. 6-(Hydroxymethyl)-7,8-dihydropterin => 6-Hydroxymethyl-7,8-dihydropterin diphosphate. ATP + 6-(Hydroxymethyl)-7,8-dihydropterin <=> AMP + 6-Hydroxymethyl-7,8-dihydropterin diphosphate (R03503, EC 2.7.6.3). Catalysed by 2-amino-4-hydroxy-6-hydroxymethyldihydropteridine diphosphokinase: folK (DSCA_00950).
9. From the product of step 7: 6-(Hydroxymethyl)-7,8-dihydropterin => Dihydropteroate. 6-(Hydroxymethyl)-7,8-dihydropterin + 4-Aminobenzoate <=> Dihydropteroate + H2O (R03066, EC 2.5.1.15). Catalysed by dihydropteroate synthase: folP (DSCA_56370).
10. From the product of step 8: 6-Hydroxymethyl-7,8-dihydropterin diphosphate => Dihydropteroate. 6-Hydroxymethyl-7,8-dihydropterin diphosphate + 4-Aminobenzoate <=> Diphosphate + Dihydropteroate (R03067, EC 2.5.1.15). Catalysed by dihydropteroate synthase: folP.
11. Dihydropteroate => Dihydrofolate. ATP + Dihydropteroate + L-Glutamate <=> ADP + Orthophosphate + Dihydrofolate (R02237, EC 6.3.2.12, 6.3.2.17). Catalysed by dihydrofolate synthase / folylpolyglutamate synthase: DSCA_64650.
12. Dihydrofolate <=> Tetrahydrofolate. Tetrahydrofolate + NAD+ <=> Dihydrofolate + NADH + H+ (R00936, EC 1.5.1.3). Catalysed by dihydrofolate reductase: DSCA_08010. Alternatively: Tetrahydrofolate + NADP+ <=> Dihydrofolate + NADPH + H+ (R00939, EC 1.5.1.3). Catalysed by dihydrofolate reductase: DSCA_08010.

[Reaction sequence 3 (genes listed for only part of it)]
1. GTP => (8S)-3',8-Cyclo-7,8-dihydroguanosine 5'-triphosphate. GTP + S-Adenosyl-L-methionine + Reduced acceptor <=> (8S)-3',8-Cyclo-7,8-dihydroguanosine 5'-triphosphate + 5'-Deoxyadenosine + L-Methionine + Acceptor (R09394, EC 4.1.99.22). Catalysed by GTP 3',8-cyclase: moaA_1 (DSCA_61470), moaA_2 (DSCA_62410).
2. (8S)-3',8-Cyclo-7,8-dihydroguanosine 5'-triphosphate => Precursor Z. (8S)-3',8-Cyclo-7,8-dihydroguanosine 5'-triphosphate + H2O <=> Precursor Z + Diphosphate (R11372, EC 4.6.1.17). Catalysed by cyclic pyranopterin monophosphate synthase: moaC (DSCA_41640).
3. Precursor Z => Molybdopterin. Reaction R09395. No gene is listed for this step.
4. Molybdopterin => Adenylated molybdopterin. ATP + Molybdopterin <=> Diphosphate + Adenylated molybdopterin (R09726, EC 2.7.7.75). Catalysed by molybdopterin adenylyltransferase: moaB (DSCA_41610).
5. Adenylated molybdopterin => Molybdoenzyme molybdenum cofactor. Adenylated molybdopterin + Molybdate <=> Molybdoenzyme molybdenum cofactor + AMP + H2O (R09735, EC 2.10.1.1). Catalysed by molybdopterin molybdotransferase: moeA (DSCA_49550), DSCA_49560.

[Further reactions]
* GTP => 2,5-Diamino-6-(5-phospho-D-ribosylamino)pyrimidin-4(3H)-one. GTP + 4 H2O <=> Formate + 2,5-Diamino-6-(5-phospho-D-ribosylamino)pyrimidin-4(3H)-one + 2 Orthophosphate (R00425, EC 3.5.4.25). Catalysed by 3,4-dihydroxy 2-butanone 4-phosphate synthase / GTP cyclohydrolase II: ribA (DSCA_30480).
* 7,8-Dihydroneopterin 3'-triphosphate => 6-Pyruvoyltetrahydropterin. 7,8-Dihydroneopterin 3'-triphosphate <=> 6-Pyruvoyltetrahydropterin + Triphosphate (R04286, EC 4.2.3.12). Catalysed by 6-pyruvoyltetrahydropterin/6-carboxytetrahydropterin synthase: queD.
* 4-(beta-D-Ribofuranosyl)aniline 5'-phosphate + 6-Hydroxymethyl-7,8-dihydropterin diphosphate => N-[(7,8-Dihydropterin-6-yl)methyl]-4-(beta-D-ribofuranosyl)aniline 5'-phosphate. 6-Hydroxymethyl-7,8-dihydropterin diphosphate + 4-(beta-D-Ribofuranosyl)aniline 5'-phosphate <=> N-[(7,8-Dihydropterin-6-yl)methyl]-4-(beta-D-ribofuranosyl)aniline 5'-phosphate + Diphosphate (R10339, EC 2.5.1.105). Catalysed by 7,8-dihydropterin-6-yl-methyl-4-(beta-D-ribofuranosyl)aminobenzene 5'-phosphate synthase: DSCA_16360, DSCA_17250, DSCA_17680, DSCA_20570, DSCA_40780, DSCA_42270.
* Dihydrofolate <=> Folate. Dihydrofolate + NAD+ <=> Folate + NADH + H+ (R02235, EC 1.5.1.3). Catalysed by dihydrofolate reductase: DSCA_08010.
* Folate => Tetrahydrofolate. Tetrahydrofolate + 2 NAD+ <=> Folate + 2 NADH + 2 H+ (R00937, EC 1.5.1.3). Catalysed by dihydrofolate reductase: DSCA_08010.
* Tetrahydrofolate <=> THF-L-glutamate. ATP + Tetrahydrofolate + L-Glutamate <=> ADP + Orthophosphate + THF-L-glutamate (R00942, EC 6.3.2.17). Catalysed by dihydrofolate synthase / folylpolyglutamate synthase: DSCA_64650.
* Folate => Tetrahydrofolate. Tetrahydrofolate + 2 NADP+ <=> Folate + 2 NADPH + 2 H+ (R00940, EC 1.5.1.3). Catalysed by dihydrofolate reductase: DSCA_08010.
* Dihydrofolate <=> Folate. Dihydrofolate + NADP+ <=> Folate + NADPH + H+ (R02236, EC 1.5.1.3). Catalysed by dihydrofolate reductase: DSCA_08010.
* 7,8-Dihydrobiopterin => Tetrahydrobiopterin. Tetrahydrobiopterin + NADP+ <=> 7,8-Dihydrobiopterin + NADPH + H+ (R11765, EC 1.5.1.3). Catalysed by dihydrofolate reductase: DSCA_08010.
* Molybdoenzyme molybdenum cofactor => Guanylyl molybdenum cofactor. Molybdoenzyme molybdenum cofactor + GTP <=> Guanylyl molybdenum cofactor + Diphosphate (R11581, EC 2.7.7.77). Catalysed by molybdenum cofactor guanylyltransferase: DSCA_41620.
* Molybdoenzyme molybdenum cofactor => Cytidylyl molybdenum cofactor. Molybdoenzyme molybdenum cofactor + CTP <=> Cytidylyl molybdenum cofactor + Diphosphate (R11582, EC 2.7.7.76). Catalysed by molybdenum cofactor cytidylyltransferase: DSCA_16700.
* Chorismate => 4-Amino-4-deoxychorismate. Chorismate + L-Glutamine <=> 4-Amino-4-deoxychorismate + L-Glutamate (R01716, EC 2.6.1.85). Catalysed by para-aminobenzoate synthetase component II: DSCA_41570; para-aminobenzoate synthetase component I: DSCA_41580.
* THF-polyglutamate <=> THF-polyglutamate. ATP + THF-polyglutamate(n) + L-Glutamate <=> ADP + Orthophosphate + THF-polyglutamate(n+1) (R04241, EC 6.3.2.17). Catalysed by dihydrofolate synthase / folylpolyglutamate synthase: DSCA_64650.

[Compounds on the reference map, across all species]
GTP; Tetrahydrofolate; 5-Phospho-alpha-D-ribose 1-diphosphate; 4-Hydroxybenzoate; Chorismate; Glycolaldehyde; Dihydrobiopterin; Tetrahydrobiopterin; Dihydrofolate; Folate; 4-Aminobenzoate; Sepiapterin; Dihydropteroate; 5,6,7,8-Tetrahydromethanopterin; 6-(Hydroxymethyl)-7,8-dihydropterin; 2,5-Diamino-6-(5-phospho-D-ribosylamino)pyrimidin-4(3H)-one; Pyrimidodiazepine; 7,8-Dihydrobiopterin; THF-polyglutamate; 6-Pyruvoyltetrahydropterin; 6-Lactoyl-5,6,7,8-tetrahydropterin; 6-Hydroxymethyl-7,8-dihydropterin diphosphate; 7,8-Dihydroneopterin; 7,8-Dihydroneopterin 3'-triphosphate; Formamidopyrimidine nucleoside triphosphate; 2,5-Diaminopyrimidine nucleoside triphosphate; Molybdopterin; Dihydroneopterin phosphate; Neopterin; 7,8-Dihydromethanopterin; 2,5-Diamino-6-(5'-triphosphoryl-3',4'-trihydroxy-2'-oxopentyl)-amino-4-oxopyrimidine; Biopterin; THF-L-glutamate; 4-Amino-4-deoxychorismate; 4a-Hydroxytetrahydrobiopterin; 7-Cyano-7-carbaguanine; 7-Aminomethyl-7-carbaguanine; Molybdoenzyme molybdenum cofactor; Precursor Z; Tetrahydrosarcinapterin; Adenylated molybdopterin; Guanylyl molybdenum cofactor; 6-Carboxy-5,6,7,8-tetrahydropterin; 7-Carboxy-7-carbaguanine; L-threo-Tetrahydrobiopterin; 4-(beta-D-Ribofuranosyl)aniline 5'-phosphate; N-[(7,8-Dihydropterin-6-yl)methyl]-4-(beta-D-ribofuranosyl)aniline 5'-phosphate; 7,8-Dihydroneopterin 2'-phosphate; 7,8-Dihydroneopterin 2',3'-cyclic phosphate; 5,6,7,8-Tetrahydromonapterin; 7,8-Dihydromonapterin; 7,8-Dihydroxanthopterin; 7,8-Dihydromonapterin 3'-triphosphate; 4-(beta-D-Ribofuranosyl)phenol 5'-phosphate; (8S)-3',8-Cyclo-7,8-dihydroguanosine 5'-triphosphate; Cytidylyl molybdenum cofactor; Thio-molybdenum cofactor; 6-(1'-Hydroxy-2'-oxopropyl)-tetrahydropterin

Name of this pathway: Folate biosynthesis - Desulfosarcina alkanivorans
KEGG pathway dalk00790
Class: Metabolism > Metabolism of cofactors and vitamins

[Modules complete in this genome]
* PreQ1 biosynthesis, GTP => 7-Aminomethyl-7-deazaguanine (M00988)

[Related pathways]
* Purine metabolism; Benzoate degradation; Phenylalanine, tyrosine and tryptophan biosynthesis; One carbon pool by folate; Methane metabolism
